# Cell cycle organisation > organelle division > plastid division > peptidoglycan system > UDP-N-acetylmuramic acid pentapeptide formation > enzyme MurF

Organism: Actinidia chinensis
Source: MapMan bin assignment (PLAZA 5.0)

Genes assigned to this bin (1):
- Actinidia04353

Identifier: 13.6.1.8.2.4
Parent bin: Cell cycle organisation > organelle division > plastid division > peptidoglycan system > UDP-N-acetylmuramic acid pentapeptide formation
